Organism: Xanthobacter tagetidis. Proteins placed by automatic annotation (unreviewed entries).

Sub-pathway: 2-oxobutanoate from pyruvate
Step 1 of 3: (R)-citramalate synthase (EC 2.3.3.21). Genes: D9R14_13900 (A0A3L7ACJ2)
  pyruvate + acetyl-CoA + H2O = (3R)-citramalate + CoA + H(+) [RHEA:19045]

Sub-pathway: L-isoleucine from 2-oxobutanoate
Step 1 of 4: acetolactate synthase (EC 2.2.1.6). Genes: D9R14_16090 (A0A3L7A642), ilvN (D9R14_16095, A0A3L7A6R1)
  2 pyruvate + H(+) = (2S)-2-acetolactate + CO2 [RHEA:25249]
Step 2 of 4: ketol-acid reductoisomerase (NADP(+)) (EC 1.1.1.86); ketol-acid reductoisomerase [NAD(P)(+)] (EC 1.1.1.383). Genes: ilvC (D9R14_16110, A0A3L7A742)
  (2R)-2,3-dihydroxy-3-methylbutanoate + NADP(+) = (2S)-2-acetolactate + NADPH + H(+) [RHEA:22068]
  (2R,3R)-2,3-dihydroxy-3-methylpentanoate + NADP(+) = (S)-2-ethyl-2-hydroxy-3-oxobutanoate + NADPH + H(+) [RHEA:13493]
Step 3 of 4: dihydroxy-acid dehydratase (EC 4.2.1.9). Genes: ilvD (D9R14_02755, A0A3L7AN43)
  (2R)-2,3-dihydroxy-3-methylbutanoate = 3-methyl-2-oxobutanoate + H2O [RHEA:24809]
  (2R,3R)-2,3-dihydroxy-3-methylpentanoate = (S)-3-methyl-2-oxopentanoate + H2O [RHEA:27694]
Step 4 of 4: branched-chain-amino-acid transaminase (EC 2.6.1.42). Genes: ilvE (D9R14_02235, A0A3L7AQ96)
  L-isoleucine + 2-oxoglutarate = (S)-3-methyl-2-oxopentanoate + L-glutamate [RHEA:24801]
  L-leucine + 2-oxoglutarate = 4-methyl-2-oxopentanoate + L-glutamate [RHEA:18321]
  L-valine + 2-oxoglutarate = 3-methyl-2-oxobutanoate + L-glutamate [RHEA:24813]

Pathway: L-isoleucine biosynthesis (amino-acid biosynthesis) in Xanthobacter tagetidis.
